LOC106339373 targets
Brassica oleracea, PlantRegMap

Product: probable WRKY transcription factor 15
Method: promoter motif matches that lie in conserved elements or pass the FunTFBS conservation filter

Targets with a functional binding site (FunTFBS) (68):
TRNAG-UCC, LOC106325744, LOC106335312, LOC106315470, LOC106310007, LOC106344821, LOC106326299, LOC106311188, LOC106337564, LOC106298871, LOC106338852, LOC106296480, LOC106304721, LOC106333086, LOC106308756, LOC106301760, LOC106308237, LOC106314315, LOC106341521, LOC106309372, LOC106332493, LOC106309450, LOC106329491, LOC106296447, LOC106336819,
LOC106339986, LOC106324879, LOC106303268, LOC106310928, LOC106295619, LOC106320811, LOC106327188, LOC106325914, LOC106299165, LOC106331653, LOC106333061, LOC106326738, LOC106339226, LOC106296217, LOC106316673, LOC106292740, LOC106298160, LOC106336627, LOC106343521, LOC106323674, LOC106295354, LOC106310006, LOC106322997, LOC106340811, LOC106329088,
LOC106327660, LOC106302898, LOC106307303, LOC106312713, LOC106317487, LOC106299028, LOC106332148, LOC106321076, LOC106338664, LOC106309455, LOC106304499, LOC106343575, LOC106316982, LOC106300543, LOC106327086, LOC106319406, LOC106335230, LOC106323150

Targets with a motif in a conserved element (289):
atp1, cob, LOC106292336, LOC106292406, LOC106292793, LOC106293456, LOC106293774, LOC106293808, LOC106293841, LOC106294083, LOC106294090, LOC106295162, LOC106295323, LOC106296009, LOC106296330, LOC106296367, LOC106296409, LOC106296824, LOC106296875, LOC106297908, LOC106297924, LOC106297956, LOC106298217, LOC106298521, LOC106298523,
LOC106298525, LOC106298654, LOC106298826, LOC106298834, LOC106298839, LOC106299113, LOC106299910, LOC106300041, LOC106300516, LOC106300519, LOC106300578, LOC106300810, LOC106300894, LOC106300963, LOC106301116, LOC106301283, LOC106301403, LOC106301901, LOC106302270, LOC106302530, LOC106304019, LOC106304192, LOC106304582, LOC106304605, LOC106304968,
LOC106305036, LOC106305336, LOC106305374, LOC106305637, LOC106305709, LOC106306017, LOC106306373, LOC106306504, LOC106306644, LOC106306668, LOC106306880, LOC106307001, LOC106307005, LOC106307043, LOC106307093, LOC106307129, LOC106307471, LOC106307551, LOC106307853, LOC106307877, LOC106307878, LOC106308067, LOC106308178, LOC106308437, LOC106309011,
LOC106309251, LOC106309312, LOC106309968, LOC106309989, LOC106310028, LOC106310241, LOC106310290, LOC106310585, LOC106310667, LOC106310676, LOC106310735, LOC106310787, LOC106310807, LOC106311606, LOC106311729, LOC106311782, LOC106311783, LOC106311853, LOC106311879, LOC106311937, LOC106312127, LOC106312222, LOC106312302, LOC106312362, LOC106312406,
LOC106312515, LOC106312561, LOC106312596, LOC106312624, LOC106312759, LOC106313391, LOC106313392, LOC106313439, LOC106313469, LOC106313487, LOC106313670, LOC106313913, LOC106313997, LOC106314072, LOC106314192, LOC106314699, LOC106315366, LOC106315550, LOC106315647, LOC106315731, LOC106316030, LOC106316059, LOC106316269, LOC106316387, LOC106316436,
LOC106316671, LOC106316990, LOC106317139, LOC106317320, LOC106317812, LOC106317908, LOC106318022, LOC106318062, LOC106318179, LOC106318283, LOC106318393, LOC106318460, LOC106318924, LOC106319053, LOC106319597, LOC106319680, LOC106319759, LOC106320105, LOC106320312, LOC106320327, LOC106320667, LOC106320914, LOC106321015, LOC106321027, LOC106322418,
LOC106322465, LOC106322878, LOC106322979, LOC106323456, LOC106323836, LOC106324256, LOC106324312, LOC106324542, LOC106324793, LOC106324870, LOC106324964, LOC106325244, LOC106325321, LOC106325402, LOC106325435, LOC106325466, LOC106325542, LOC106325872, LOC106326112, LOC106326356, LOC106326360, LOC106326454, LOC106326598, LOC106326759, LOC106327007,
LOC106327090, LOC106327143, LOC106327209, LOC106327302, LOC106327440, LOC106327456, LOC106327476, LOC106327648, LOC106327734, LOC106327735, LOC106328014, LOC106328291, LOC106328641, LOC106328720, LOC106328866, LOC106329141, LOC106329288, LOC106329337, LOC106329363, LOC106329468, LOC106329624, LOC106329717, LOC106329854, LOC106329855, LOC106329888,
LOC106330044, LOC106330295, LOC106330623, LOC106331262, LOC106331269, LOC106331350, LOC106331432, LOC106331519, LOC106331755, LOC106331843, LOC106332027, LOC106332077, LOC106332177, LOC106332578, LOC106332699, LOC106332935, LOC106333022, LOC106333174, LOC106333296, LOC106333360, LOC106333662, LOC106333761, LOC106333779, LOC106333846, LOC106333976,
LOC106334083, LOC106334101, LOC106334261, LOC106334544, LOC106334774, LOC106334846, LOC106335389, LOC106335432, LOC106335562, LOC106335742, LOC106335864, LOC106335960, LOC106335973, LOC106336216, LOC106336218, LOC106336901, LOC106337195, LOC106337964, LOC106338014, LOC106338564, LOC106338723, LOC106339058, LOC106339105, LOC106339220, LOC106339400,
LOC106339861, LOC106340229, LOC106340358, LOC106340401, LOC106340471, LOC106340580, LOC106340738, LOC106340924, LOC106340950, LOC106341215, LOC106341422, LOC106341607, LOC106341679, LOC106341861, LOC106341911, LOC106341914, LOC106342121, LOC106342347, LOC106342497, LOC106343017, LOC106343097, LOC106343286, LOC106343299, LOC106343334, LOC106343485,
LOC106343664, LOC106343709, LOC106343967, LOC106343993, LOC106344119, LOC106344279, LOC106344472, LOC106344497, LOC106344551, LOC106344949, orf120, TRNAA-AGC, TRNAF-GAA, TRNAP-UGG
